Murein Biosynthesis in Bacillus bataviensis LMG 21833
Subsystem of EMBL GEMs Bacillus bataviensis LMG 21833, a genome-scale metabolic model of Bacillus bataviensis LMG 21833. It holds 12 reactions and 7 genes.
The model file names no subsystems; reactions are grouped by the subsystem or pathway that their identifiers have in BiGG, VMH, KEGG or MetaCyc, so a group may be only a fragment of its pathway.

1. Murein D,D-carboxypeptidase (murein5p3p) (periplasm) (MDDCP5pp), EC 3.4.16.4
   H2O + Two linked disacharide pentapeptide and tripeptide murein units (uncrosslinked, middle of chain) -> D-Alanine + Two linked disacharide tetrapeptide and tripeptide murein units (uncrosslinked, middle of chain)  (periplasm)
   Genes: WP_040347286.1

2. Murein L,D-carboxypeptidase (murein4p3p) (periplasm) (MLDCP2Bpp), EC 3.4.17.13
   H2O + Two linked disacharide tetrapeptide and tripeptide murein units (uncrosslinked, middle of chain) -> D-Alanine + Two linked disacharide tripeptide murein units (uncrosslinked, middle of chain)  (periplasm)

3. Murein polymerizing transglycosylase (MPTG)
   2 Undecaprenyl-diphospho-N-acetylmuramoyl-(N-acetylglucosamine)-L-ala-D-glu-meso-2,6-diaminopimeloyl-D-ala-D-ala [cytosol] -> 2 H+ [cytosol] + 2 Undecaprenyl diphosphate [cytosol] + Two linked disacharide pentapeptide murein units (uncrosslinked, middle of chain) [periplasm]
   Genes: WP_007083351.1 or WP_007086264.1 or WP_007087465.1

4. Murein crosslinking transpeptidase 1A:(A2pm->D-ala) (periplasm) (MCTP1App)
   Two linked disacharide pentapeptide murein units (uncrosslinked, middle of chain) -> D-Alanine + Two disacharide linked murein units, pentapeptide crosslinked tetrapeptide (A2pm->D-ala) (middle of chain)  (periplasm)
   Genes: WP_007083351.1 or WP_007086086.1 or WP_007086825.1 or WP_051186059.1

5. Murein D,D-carboxypeptidase (murein5px4p) (periplasm) (MDDCP1pp), EC 3.4.16.4
   H2O + Two disacharide linked murein units, pentapeptide crosslinked tetrapeptide (A2pm->D-ala) (middle of chain) -> D-Alanine + Two disacharide linked murein units, tetrapeptide corsslinked tetrapeptide (A2pm->D-ala) (middle of chain)  (periplasm)
   Genes: WP_040347286.1

6. Murein crosslinking transpeptidase 1B:(A2pm->A2pm) (periplasm) (MCTP1Bpp)
   Two linked disacharide pentapeptide murein units (uncrosslinked, middle of chain) -> D-Alanyl-D-alanine + Two disacharide linked murein units, pentapeptide corsslinked tripeptide (A2pm->A2pm) (middle of chain)  (periplasm)
   Genes: WP_007083351.1 or WP_007086086.1

7. Murein D,D-carboxypeptidase (murein5p5p) (periplasm) (MDDCP3pp), EC 3.4.16.4
   H2O + Two linked disacharide pentapeptide murein units (uncrosslinked, middle of chain) -> D-Alanine + Two linked disacharide pentapeptide and tetrapeptide murein units (uncrosslinked, middle of chain)  (periplasm)
   Genes: WP_040347286.1

8. Murein D,D-carboxypeptidase (murein5p4p) (periplasm) (MDDCP4pp), EC 3.4.16.4
   H2O + Two linked disacharide pentapeptide and tetrapeptide murein units (uncrosslinked, middle of chain) -> D-Alanine + Two linked disacharide tetrapeptide murein units (uncrosslinked, middle of chain)  (periplasm)
   Genes: WP_040347286.1

9. Murein L,D-carboxypeptidase (murein4p4p) (periplasm) (MLDCP1Bpp), EC 3.4.17.13
   H2O + Two linked disacharide tetrapeptide murein units (uncrosslinked, middle of chain) -> D-Alanine + Two linked disacharide tetrapeptide and tripeptide murein units (uncrosslinked, middle of chain)  (periplasm)

10. Murein polymerizing transglycosylase 2 (three linked units) (MPTG2)
   Undecaprenyl-diphospho-N-acetylmuramoyl-(N-acetylglucosamine)-L-ala-D-glu-meso-2,6-diaminopimeloyl-D-ala-D-ala [cytosol] + Two linked disacharide pentapeptide murein units (uncrosslinked, middle of chain) [periplasm] -> H+ [cytosol] + Undecaprenyl diphosphate [cytosol] + Three linked disacharide pentapeptide murein units (uncrosslinked, middle of chain) [periplasm]
   Genes: WP_007083351.1

11. Murein crosslinking transpeptidase 1A:(A2pm->D-ala) (periplasm) (MCTP2App)
   Three linked disacharide pentapeptide murein units (uncrosslinked, middle of chain) -> 2 D-Alanine + Three disacharide linked murein units (pentapeptide crosslinked tetrapeptide (A2pm->D-ala) tetrapeptide corsslinked tetrapeptide (A2pm->D-ala)) (middle of chain)  (periplasm)
   Genes: WP_007083351.1 or WP_007086086.1 or WP_007086825.1 or WP_051186059.1

12. Murein D,D-carboxypeptidase (murein5px4px4p) (periplasm) (MDDCP2pp), EC 3.4.16.4
   H2O + Three disacharide linked murein units (pentapeptide crosslinked tetrapeptide (A2pm->D-ala) tetrapeptide corsslinked tetrapeptide (A2pm->D-ala)) (middle of chain) -> D-Alanine + Three disacharide linked murein units (tetrapeptide crosslinked tetrapeptide (A2pm->D-ala) & tetrapeptide corsslinked tetrapeptide (A2pm->D-ala)) (middle of chain)  (periplasm)
   Genes: WP_040347286.1

Genes: WP_007083351.1, WP_007086086.1, WP_007086825.1, WP_051186059.1, WP_040347286.1, WP_007086264.1, WP_007087465.1